Organism: Pseudomonas laurentiana. Proteins placed by automatic annotation (unreviewed entries).

Sub-pathway: XMP from xanthine
Step 1 of 1: xanthine phosphoribosyltransferase (EC 2.4.2.22). Genes: xpt (G3O07_16590, A0A6I5RTC6)
  XMP + diphosphate = xanthine + 5-phospho-alpha-D-ribose 1-diphosphate [RHEA:10800]

Pathway: XMP biosynthesis via salvage pathway (purine metabolism) in Pseudomonas laurentiana.
